L-histidine biosynthesis in Legionella worsleiensis

Class: Amino-acid biosynthesis. Proteins placed by automatic annotation (unreviewed entries).

Sub-pathway: L-histidine from 5-phospho-alpha-D-ribose 1-diphosphate
Step 5 of 9: imidazole glycerol-phosphate synthase (EC 4.3.2.10). Genes: Lwor_2413 (A0A0W1A3A4)
  5-[(5-phospho-1-deoxy-D-ribulos-1-ylimino)methylamino]-1-(5-phospho-beta-D-ribosyl)imidazole-4-carboxamide + L-glutamine = D-erythro-1-(imidazol-4-yl)glycerol 3-phosphate + 5-amino-1-(5-phospho-beta-D-ribosyl)imidazole-4-carboxamide + L-glutamate + H(+) [RHEA:24793]
Step 5 of 9: imidazole glycerol-phosphate synthase (EC 4.3.2.10); glutaminase (EC 3.5.1.2). Genes: hisH (Lwor_2414, A0A0W1A3K0)
  5-[(5-phospho-1-deoxy-D-ribulos-1-ylimino)methylamino]-1-(5-phospho-beta-D-ribosyl)imidazole-4-carboxamide + L-glutamine = D-erythro-1-(imidazol-4-yl)glycerol 3-phosphate + 5-amino-1-(5-phospho-beta-D-ribosyl)imidazole-4-carboxamide + L-glutamate + H(+) [RHEA:24793]
  L-glutamine + H2O = L-glutamate + NH4(+) [RHEA:15889]
Step 7 of 9: histidinol-phosphate transaminase (EC 2.6.1.9). Genes: hisC-2 (Lwor_0826, A0A0W1AIZ9)
  L-histidinol phosphate + 2-oxoglutarate = 3-(imidazol-4-yl)-2-oxopropyl phosphate + L-glutamate [RHEA:23744]
